L-phenylalanine biosynthesis in Parasporobacterium paucivorans DSM 15970

Class: Amino-acid biosynthesis. Proteins placed by automatic annotation (unreviewed entries).

Sub-pathway: phenylpyruvate from prephenate
Step 1 of 1: prephenate dehydratase (EC 4.2.1.51); chorismate mutase (EC 5.4.99.5). Genes: SAMN02745691_00769 (A0A1M6DP93)
  prephenate + H(+) = 3-phenylpyruvate + CO2 + H2O [RHEA:21648]
  chorismate = prephenate [RHEA:13897]
